L-methionine biosynthesis via salvage pathway in Actibacterium naphthalenivorans

Class: Amino-acid biosynthesis. Proteins placed by automatic annotation (unreviewed entries).

Sub-pathway: S-methyl-5-thio-alpha-D-ribose 1-phosphate from S-methyl-5'-thioadenosine (phosphorylase route)
Step 1 of 1: S-methyl-5'-thioadenosine phosphorylase (EC 2.4.2.28). Genes: mtnP (GGR17_000344, A0A840C6T0)
  S-methyl-5'-thioadenosine + phosphate = 5-(methylsulfanyl)-alpha-D-ribose 1-phosphate + adenine [RHEA:11852]
